Organism: Mus musculus (translated from human by orthology)
Evidence: text mining, prediction, high-throughput screens or automatic expansion of pathway diagrams; not curated as such by hand

Text-mined or predicted regulation:
Ar (Androgen receptor) regulates transcription of [this gene product] [HTRIdb, ReMap, DoRothEA confidence D; PMID 20610535]
Transcription factors without a cited paper, each regulates transcription of [this gene product]: Ahr, Atf2, Batf, Bcl11a, Cebpb, Eomes, Fosl1, Fosl2, Foxa2, Foxo1, Gata1, Gtf2b, Hinfp, Hmbox1, Hoxa9, Hoxb13, Jun, Junb, Lhx2, Maff, Mafk, Mef2a, Meis1, Meis2, Ncoa3, Nfatc1, Nfic, Nme2, Nr3c1, Onecut1, Otx2, Pax8, Pdx1, Pou2f1, Pou4f2, Runx3, Sox11, Sox2, Spib, Tbx21, Tcf7, Terf1 [ReMap, DoRothEA confidence D]; Cdx2 [HOCOMOCO, JASPAR, ReMap, DoRothEA confidence C]; Cebpa, Ctcf, E2f4, Egr1, Hnf4a, Mitf, Prdm14, Stat1, Tfap2c, Tp53, Znf263 [PAZAR, DoRothEA confidence D]; Ets1 [ARACNe-GTEx, PAZAR, DoRothEA confidence D]; Fos, Foxa1, Gata2, Gata3, Spi1, Tal1 [PAZAR, ReMap, DoRothEA confidence B]; Foxp1, Rbpj, Runx2, Stat5b [ARACNe-GTEx, ReMap, DoRothEA confidence C]
Phosphorylation at Ser282 by Nedd4 [REACH; PMID 26416283]

Target: Cblb
Identifier: Q3TTA7
Protein name: E3 ubiquitin-protein ligase CBL-B